Organism: Proteus columbae. Proteins placed by automatic annotation (unreviewed entries).

Sub-pathway: dUMP from dCTP (dUTP route)
Step 1 of 2: dCTP deaminase (EC 3.5.4.13). Genes: dcd (F1325_05700, A0A6I7D917)
  dCTP + H2O + H(+) = dUTP + NH4(+) [RHEA:22680]
Step 2 of 2: dUTP diphosphatase (EC 3.6.1.23). Genes: dut (F1325_00100, A0A6I7D6X9)
  dUTP + H2O = dUMP + diphosphate + H(+) [RHEA:10248]

Pathway: dUMP biosynthesis (pyrimidine metabolism) in Proteus columbae.
